Organism: Mus musculus (translated from human by orthology)

Regulation collected from pathway and interaction resources:
1. Csnk2a1 (Casein kinase II subunit alpha) acts on [this gene product] [PhosphoSite; PMID 20484496]
2. Hnf1b (Hepatocyte nuclear factor 1-beta) acts on [this gene product] [SPIKE; PMID 16297991]
3. Tnfrsf11a (Tumor necrosis factor receptor superfamily member 11A) acts on [this gene product] [Cellinker; PMID 32589946]
4. Tnfrsf11b (Tumor necrosis factor receptor superfamily member 11B) acts on [this gene product] [Cellinker; PMID 32589946]
5. Signalling regulators without a cited paper, each inhibits [this gene product]: Adam17 [Wang]
6. Hif1a (Hypoxia-inducible factor 1-alpha) represses transcription of [this gene product] [ExTRI, GEREDB, Pavlidis2021, TRRUST, DoRothEA confidence D; PMID 19592460]
7. Phosphorylation at Ser680 by Prkaa2 [PhosphoSite]
8. Binding partners, no direction known: [this gene product] [BioGRID, HINT, IntAct; PMID 16166518, 33481336, 34012108, 34927585, 35790190, 36068861, 36317551, 36640338, 37000485, 38279913, 38771062, 39146425, 39298475, 39387708, 888800000035, 888800000125, 888800000479, 888800000611, 888800000619, 888800000620, 888800000995, 888800001009, 19901337, 22291007, 32132184, 32225175, 33262453, 33524990, 33737693, 34139177, 34404805, 34433803, 34845451, 34855508, 35093192, 35343765, 35641567, 36198317, 36256797, 36384914, 36519268, 37433017, 37578233, 37684251, 38085789, 888800000006, 888800001019, 32678978]; Calm1 [HINT, SPIKE; PMID 18070603, 19164471]; Hspa5 [BioGRID, HINT, IntAct; PMID 34615619, 33965375]; Nherf1 [HINT, IntAct; PMID 34189428, 34835087, 888800000366]; Nts [HPRD, IntAct; PMID 11815627, 10969042]; Pdzk1 [HINT, IntAct; PMID 33436498, 34189428, 34835087, 888800000366]; Shank1 [HINT, IntAct; PMID 33436498, 34835087, 888800000366]; Slc6a20a [BioGRID, HINT; PMID 39159813, 36384914, 37684251, 888800000967]; Snx27 [HINT, IntAct; PMID 34835087, 35022217, 888800000366, 33436498]; Tmprss2 [BioGRID, HINT; PMID 35240221, 21068237]

Target: Ace2
Identifier: Q8R0I0
Protein name: Angiotensin-converting enzyme 2